# Phenylalanine metabolism - Agrobacterium cucumeris
KEGG pathway acuc00360
Organism: Agrobacterium cucumeris (Prokaryotes > Bacteria > Alphaproteobacteria > Agrobacterium)
Derived from the reference map by orthology, which does not show that the pathway is active here.
Class: Metabolism > Amino acid metabolism

[Reactions]
  trans-Cinnamate => cis-3-(3-Carboxyethenyl)-3,5-cyclohexadiene-1,2-diol. trans-Cinnamate + Oxygen + NADH + H+ <=> cis-3-(3-Carboxyethenyl)-3,5-cyclohexadiene-1,2-diol + NAD+ (R06783, EC 1.14.12.19). Catalysed by 3-phenylpropionate/trans-cinnamate dioxygenase ferredoxin reductase component: KZ699_03715, KZ699_23105; 3-phenylpropionate/trans-cinnamate dioxygenase ferredoxin component: KZ699_23115.
  5-Carboxy-2-pentenoyl-CoA => (3S)-3-Hydroxyadipyl-CoA. 5-Carboxy-2-pentenoyl-CoA + H2O <=> (3S)-3-Hydroxyadipyl-CoA (R06942, EC 4.2.1.17). Catalysed by enoyl-CoA hydratase: KZ699_14330.
  (3S)-3-Hydroxyadipyl-CoA => 3-Oxoadipyl-CoA. (3S)-3-Hydroxyadipyl-CoA + NAD+ <=> 3-Oxoadipyl-CoA + NADH + H+ (R06941, EC 1.1.1.157). Catalysed by 3-hydroxybutyryl-CoA dehydrogenase: KZ699_18050.
  Phenylpropanoate => cis-3-(Carboxy-ethyl)-3,5-cyclo-hexadiene-1,2-diol. Phenylpropanoate + Oxygen + NADH + H+ <=> cis-3-(Carboxy-ethyl)-3,5-cyclo-hexadiene-1,2-diol + NAD+ (R06782, EC 1.14.12.19). Catalysed by 3-phenylpropionate/trans-cinnamate dioxygenase ferredoxin reductase component: KZ699_03715, KZ699_23105; 3-phenylpropionate/trans-cinnamate dioxygenase ferredoxin component: KZ699_23115.
  Phenylpyruvate <=> L-Phenylalanine. L-Phenylalanine + 2-Oxoglutarate <=> Phenylpyruvate + L-Glutamate (R00694, EC 2.6.1.1, 2.6.1.9). Catalysed by aspartate aminotransferase: KZ699_09435, KZ699_19410; histidinol-phosphate aminotransferase: KZ699_03705, hisC (KZ699_16480), hisC (KZ699_18135).
  D-Phenylalanine => Phenylpyruvate. D-Phenylalanine + H2O + Quinone <=> Phenylpyruvate + Ammonia + Hydroquinone (R01374, EC 1.4.5.1). Catalysed by D-amino-acid dehydrogenase: KZ699_15985, KZ699_24535.
  D-Phenylalanine <=> Phenylpyruvate. D-Phenylalanine + 2-Oxoglutarate <=> Phenylpyruvate + D-Glutamate (R01582, EC 2.6.1.21). Catalysed by D-alanine transaminase: KZ699_10980.
  2-Phenylacetamide => Phenylacetic acid. 2-Phenylacetamide + H2O <=> Phenylacetic acid + Ammonia (R02540, EC 3.5.1.4). Catalysed by amidase: KZ699_24590.
  L-Phenylalanine => N-Acetyl-L-phenylalanine. Acetyl-CoA + L-Phenylalanine <=> CoA + N-Acetyl-L-phenylalanine (R00693, EC 2.3.1.53). Catalysed by L-phenylalanine/L-methionine N-acetyltransferase: KZ699_08890.
  L-Phenylalanine => 2-Phenylacetamide. L-Phenylalanine + Oxygen <=> 2-Phenylacetamide + CO2 (R00698, EC 1.11.1.21). Catalysed by catalase-peroxidase: katG (KZ699_23135).
